# RNA processing > pre-mRNA splicing > spliceosome-associated non-snRNP factor activities > splicing factor (RSZ21/22)

Organism: Glycine max
Source: MapMan bin assignment (PLAZA 5.0)

Genes assigned to this bin (4):
- LOC100790689 (serine/arginine-rich splicing factor 7-like)
- LOC100796961 (serine/arginine-rich splicing factor RSZ22)
- LOC100813882 (serine/arginine-rich splicing factor RSZ21)
- LOC100776329 (serine/arginine-rich splicing factor RSZ21-like)

Identifier: 16.2.6.4
Parent bin: RNA processing > pre-mRNA splicing > spliceosome-associated non-snRNP factor activities
